Ubiquinone biosynthesis in Halovibrio variabilis

Class: Cofactor biosynthesis. Proteins placed by automatic annotation (unreviewed entries).

Member: 4-hydroxybenzoate polyprenyltransferase (EC 2.5.1.39). Genes: ubiA (HVA01_21990, A0A511USU6)
  all-trans-octaprenyl diphosphate + 4-hydroxybenzoate = 4-hydroxy-3-(all-trans-octaprenyl)benzoate + diphosphate [RHEA:27782]
Member: 2-methoxy-6-polyprenyl-1,4-benzoquinol methylase (EC 2.1.1.201); demethylmenaquinone methyltransferase (EC 2.1.1.163). Genes: ubiE (HVA01_23380, A0A511UU29)
  a 2-methoxy-6-(all-trans-polyprenyl)benzene-1,4-diol + S-adenosyl-L-methionine = a 5-methoxy-2-methyl-3-(all-trans-polyprenyl)benzene-1,4-diol + S-adenosyl-L-homocysteine + H(+) [RHEA:28286]
  a 2-demethylmenaquinol + S-adenosyl-L-methionine = a menaquinol + S-adenosyl-L-homocysteine + H(+) [RHEA:42640]
Member: 4-hydroxy-3-polyprenylbenzoate decarboxylase (EC 4.1.1.98). Genes: ubiD (HVA01_17430, A0A511UNF2)
  a 4-hydroxy-3-(all-trans-polyprenyl)benzoate + H(+) = a 2-(all-trans-polyprenyl)phenol + CO2 [RHEA:41680]
Member: 3-demethylubiquinol 3-O-methyltransferase (EC 2.1.1.64); 2-polyprenyl-6-hydroxyphenol methylase (EC 2.1.1.222). Genes: ubiG (HVA01_05970, A0A511ULP2)
  a 3-demethylubiquinol + S-adenosyl-L-methionine = a ubiquinol + S-adenosyl-L-homocysteine + H(+) [RHEA:44380]
  a 3-(all-trans-polyprenyl)benzene-1,2-diol + S-adenosyl-L-methionine = a 2-methoxy-6-(all-trans-polyprenyl)phenol + S-adenosyl-L-homocysteine + H(+) [RHEA:31411]
Member: 3-demethoxyubiquinol 3-hydroxylase (EC 1.14.99.60). Genes: coq7 (HVA01_31600, A0A511USE6)
  a 5-methoxy-2-methyl-3-(all-trans-polyprenyl)benzene-1,4-diol + AH2 + O2 = a 3-demethylubiquinol + A + H2O [RHEA:50908]
Other members. Genes: ubiK (HVA01_00090, A0A511ULM7), HVA01_20910 (A0A511UPA9), ubiH (HVA01_20920, A0A511UPB6), ubiB (HVA01_23400, A0A511UQ23), ubiJ (HVA01_23390, A0A511UT68), HVA01_27140 (A0A511UTM5)
